Organism: Kushneria indalinina DSM 14324. Proteins placed by automatic annotation (unreviewed entries).

Sub-pathway: XMP from IMP
Step 1 of 1: IMP dehydrogenase (EC 1.1.1.205). Genes: guaB (C8D72_0211, A0A3D9DYY6)
  IMP + NAD(+) + H2O = XMP + NADH + H(+) [RHEA:11708]

Pathway: XMP biosynthesis via de novo pathway (purine metabolism) in Kushneria indalinina DSM 14324.
